Cyclic 2,3-diphosphoglycerate biosynthesis in Methanotorris igneus Kol 5

Class: Thermoadapter biosynthesis. Proteins placed by automatic annotation (unreviewed entries).

Sub-pathway: cyclic 2,3-diphosphoglycerate from 2-phospho-D-glycerate
Step 1 of 2: 2-phosphoglycerate kinase (EC 2.7.2.16). Genes: pgk2 (Metig_0799, F6BCY3)
  (2R)-2-phosphoglycerate + ATP = (2R)-2,3-bisphosphoglycerate + ADP + H(+) [RHEA:42408]
